Organism: Selaginella moellendorffii
Source: MapMan bin assignment (PLAZA 5.0)

Genes assigned to this bin (2):
- SMO005G0008
- SMO197G0066

MapMan bin: RNA processing > RNA surveillance > exosome complex > associated co-factor activities > Nuclear Exosome Targeting (NEXT) activation complex > component ZCCHC8
Identifier: 16.4.1.2.3.3
Parent bin: RNA processing > RNA surveillance > exosome complex > associated co-factor activities > Nuclear Exosome Targeting (NEXT) activation complex
